Pathway: Bacterial chemotaxis - Ralstonia pseudosolanacearum GMI1000
KEGG pathway rso02030
Organism: Ralstonia pseudosolanacearum GMI1000 (Prokaryotes > Bacteria > Betaproteobacteria > Ralstonia)
Derived from the reference map by orthology, which does not show that the pathway is active here.
Class: Cellular Processes > Cell motility

Chemotaxis is the process by which cells sense chemical gradients in their environment and then move towards more favorable conditions. In chemotaxis, events at the receptors control autophosphorylation of the CheA histidine kinase, and the phosphohistidine is the substrate for the response regulator CheY, which catalyzes the transfer of the phosphoryl group to a conserved aspartate. The resulting CheY-P can interact with the switch mechanism in the motor. This interaction causes a change in behavior, such as in direction or speed of rotation of flagella.

## Interactions and regulation (reference wiring, genes placed by orthology)
* Key: -> activation, -| inhibition, => induced expression, =| repressed expression, --- binding, -+- dissociation, ..> indirect effect, -/- lost interaction, ... state change.
* cheA -> che; cheB; RSp0598 [cheV] (phosphorylation)
* cheB -> cheD2 group (cheD2, cheD3, cheD1, RSc0606 [mcp], RSc1155 [mcp], RSc2799 [mcp], RSc1156 [mcp], RSc3307 [mcp], RSp1099 [mcp], RSp1363 [mcp], RSc3136 [mcp], RSp0840 [mcp], RSc1894 [mcp], RSc1460 [tsr]); aer/RSp0255 [aer] (demethylation, inhibition)
* aer/RSp0255 [aer] -> the complex of cheW + cheA
* cheD2 group -> the complex of cheW + cheA
* che ..> the complex of fliN + fliM + fliG
* the complex of fliN + fliM + fliG ..> the complex of motA + motB
* RSp1404 [cheD] -> cheD2 group; aer/RSp0255 [aer]
* cheR -> cheD2 group; aer/RSp0255 [aer] (methylation, inhibition)
* cheZ1/cheZ2 -| che (dephosphorylation)
* fliN -| che (dephosphorylation)
* D-Ribose -> RSc1017 [rbsB]/RSp1026 [rbsB]
* Serine -> cheD3 group (cheD2, cheD3, cheD1, RSc1156 [mcp], RSc1460 [tsr])
* cheD3 group -> the complex of cheW + cheA

## Genes
* RSc0606: putative methyl-accepting chemotaxis transmembrane protein [K03406]
* RSc1155: probable methyl-accepting chemotaxis transducer transmembrane protein [K03406]
* RSc2799: putative methyl-accepting chemotaxis transmembrane protein [K03406]
* RSc1156: probable methyl-accepting chemotaxis transducer transmembrane protein [K03406, K05874]
* RSc3307: putative methyl-accepting chemotaxis transmembrane protein [K03406]
* RSp1099: putative methyl-accepting chemotaxis transducer transmembrane protein [K03406]
* RSp1363: probable methyl-accepting chemotaxis transducer transmembrane protein [K03406]
* RSc3136: putative methyl-accepting chemotaxis transmembrane protein [K03406]
* RSp0840: putative methyl-accepting chemotaxis transducer transmembrane protein [K03406]
* RSc1894: probable methyl-accepting chemotaxis transducer transmembrane protein [K03406]
* cheD2 (RSp0303): probable methyl-accepting chemotaxis transmembrane protein [K05874]
* cheD3 (RSp1406): probable methyl-accepting chemotaxisI(serine chemoreceptor protein) transmembrane [K05874]
* cheD1 (RSp0507): probable methyl-accepting chemotaxisImcpIserine chemoreceptor protein transmembrane [K05874]
* RSc1460: probable methyl-accepting chemotaxis transducer transmembrane protein [K05874]
* aer (RSp1224): probable aerotaxis sensor receptor (chemotaxis transducer) transmembrane protein [K03776]
* RSp0255: probable methyl-accepting chemotaxis transducer transmembrane protein [K03776]
* RSc1017: probable ribose abc transporter, periplasmic ribose-binding abc transporter protein [K10439]
* RSp1026: probable signal peptide protein [K10439]
* cheA (RSp1408): probable chemotaxis sensor histidine kinase transcription regulator protein [K03407; EC 2.7.13.3]
* cheW (RSp1407): probable chemotaxis protein chew [K03408]
* che (RSp1402): probable chemotaxis response regulator transcription regulator protein [K03413]
* che (RSc0741): probable chemotaxis response regulator transcription regulator protein [K03413]
* che (RSp1409): putative chemotaxis response regulator transcription regulator protein [K03413]
* cheZ1 (RSp1401): probable chemotaxis protein chez [K03414]
* cheZ2 (RSc0742): probable chemotaxis protein chez [K03414]
* cheB (RSp1403): probable chemotaxis response regulator protein-glutamate methylesterase. [K03412; EC 3.1.1.61, 3.5.1.44]
* RSp0598: putative response regulator transcription regulator protein [K03415]
* RSp1404: probable chemotaxis protein [K03411; EC 3.5.1.44]
* cheR (RSp1405): probable chemotaxis protein methyltransferase [K00575; EC 2.1.1.80]
* fliG (RSp0391): probable flagellar motor switch protein flig [K02410]
* fliM (RSp0378): probable flagellar motor switch protein flim [K02416]
* fliN (RSp0377): probable flagellar motor switch protein flin [K02417]
* motA (RSp1411): probable chemotaxis (motility protein a) transmembrane [K02556]
* motB (RSp1410): probable chemotaxis (motility protein b) transmembrane [K02557]
